Peptidoglycan recycling in Solemya pervernicosa gill symbiont

Class: Cell wall biogenesis. Proteins placed by automatic annotation (unreviewed entries).

Member: anhydro-N-acetylmuramic acid kinase (EC 2.7.1.170). Genes: anmK (BOW53_08390, A0A1T2L5B9)
  1,6-anhydro-N-acetyl-beta-muramate + ATP + H2O = N-acetyl-D-muramate 6-phosphate + ADP + H(+) [RHEA:24952]
Member: UDP-N-acetylmuramate L-alanyl-gamma-D-glutamyl-meso-2,6-diaminoheptanedioate ligase (EC 6.3.2.45). Genes: mpl (BOW53_14780, A0A1T2L139)
  UDP-N-acetyl-alpha-D-muramate + L-alanyl-gamma-D-glutamyl-meso-2,6-diaminopimelate + ATP = UDP-N-acetyl-alpha-D-muramoyl-L-alanyl-gamma-D-glutamyl-meso-2,6-diaminopimelate + ADP + phosphate + H(+) [RHEA:29563]
Other members. Genes: nagZ (BOW53_01540, A0A1T2LAB7)
